A KEGG organism pathway
Organism: Thalassospira indica (Prokaryotes > Bacteria > Alphaproteobacteria > Thalassospira)
The steps and any description are KEGG's general ones. This genome's genes are matched to them by orthology.
Only part of this genome's gene assignments is listed here.

[Genes]
* DY252_08920: 50S ribosomal protein L1 [K02863]
* DY252_08925: 50S ribosomal protein L10 [K02864]
* rplK (DY252_08915): large subunit ribosomal protein L11 [K02867]
* DY252_09020: 50S ribosomal protein L14 [K02874]
* DY252_09005: 50S ribosomal protein L16 [K02878]
* DY252_09050: 50S ribosomal protein L18 [K02881]
* rplU (DY252_05030): large subunit ribosomal protein L21 [K02888]
* rpmE (DY252_07480): large subunit ribosomal protein L31 [K02909]
* rpmG (DY252_11600): large subunit ribosomal protein L33 [K02913]
* DY252_00645: 30S ribosomal protein S1 [K02945]
* DY252_08945: 30S ribosomal protein S12 [K02950]
* rpsR (DY252_15255): small subunit ribosomal protein S18 [K02963]
* rpsB (DY252_13375): small subunit ribosomal protein S2 [K02967]
* rpsU (DY252_07365): small subunit ribosomal protein S21 [K02970]

The pathway described above: Ribosome - Thalassospira indica
KEGG pathway tii03010
Class: Genetic Information Processing > Translation
